Organism: Secale cereale
Source: MapMan bin assignment (PLAZA 5.0)

Genes assigned to this bin (3):
- GWHGASIY014939
- GWHGASIY019505
- GWHGASIY019507

MapMan bin: Cellular respiration > oxidative phosphorylation > alternative NAD(P)H dehydrogenase activities > mitochondrial uncoupling protein (PUMP)
Identifier: 2.4.2.3
Parent bin: Cellular respiration > oxidative phosphorylation > alternative NAD(P)H dehydrogenase activities
